A KEGG organism pathway
Organism: Geobacillus zalihae (Prokaryotes > Bacteria > Bacilli > Geobacillus)
Projected from a reference pathway through KEGG orthologs, so not all of it need apply to this organism.

## Reaction sequence 1
1) Propanoyl-CoA => (S)-Methylmalonyl-CoA. ATP + Propanoyl-CoA + HCO3- <=> ADP + Orthophosphate + (S)-Methylmalonyl-CoA (R01859, EC 6.4.1.3). Catalysed by propionyl-CoA carboxylase beta subunit: IC807_07840.
2) (S)-Methylmalonyl-CoA <=> (R)-Methylmalonyl-CoA. (R)-Methylmalonyl-CoA <=> (S)-Methylmalonyl-CoA (R02765, EC 5.1.99.1). Catalysed by methylmalonyl-CoA/ethylmalonyl-CoA epimerase: mce (IC807_07845).
3) (R)-Methylmalonyl-CoA <=> Succinyl-CoA (R00833, EC 5.4.99.2). Catalysed by methylmalonyl-CoA mutase: scpA (IC807_08000), IC807_08005.

## Further reactions
  Propanoyl-CoA <=> Propenoyl-CoA. Electron-transferring flavoprotein + Propanoyl-CoA <=> Reduced electron-transferring flavoprotein + Propenoyl-CoA (R04432, EC 1.3.8.1). Catalysed by butyryl-CoA dehydrogenase: IC807_13000.
  Propenoyl-CoA <=> 3-Hydroxypropionyl-CoA. 3-Hydroxypropionyl-CoA <=> Propenoyl-CoA + H2O (R03045, EC 4.2.1.17). Catalysed by enoyl-CoA hydratase: IC807_06180.
  3-Oxopropanoate => Acetyl-CoA. 3-Oxopropanoate + CoA + NAD+ <=> Acetyl-CoA + CO2 + NADH + H+ (R00705, EC 1.2.1.18, 1.2.1.27). Catalysed by malonate-semialdehyde dehydrogenase (acetylating) / methylmalonate-semialdehyde dehydrogenase: IC807_05970.
  3-Oxopropanoate => Acetyl-CoA. 3-Oxopropanoate + CoA + NADP+ <=> Acetyl-CoA + CO2 + NADPH + H+ (R00706, EC 1.2.1.18). Catalysed by malonate-semialdehyde dehydrogenase (acetylating) / methylmalonate-semialdehyde dehydrogenase: IC807_05970.
  Oxaloacetate + Propanoyl-CoA <=> 2-Methylcitrate. 2-Methylcitrate + CoA <=> Propanoyl-CoA + Oxaloacetate + H2O (R00931, EC 2.3.3.5). Catalysed by 2-methylcitrate synthase: citZ (IC807_09895).
  (Z)-But-2-ene-1,2,3-tricarboxylate <=> (2S,3R)-3-Hydroxybutane-1,2,3-tricarboxylate. (2S,3R)-3-Hydroxybutane-1,2,3-tricarboxylate <=> (Z)-But-2-ene-1,2,3-tricarboxylate + H2O (R04425, EC 4.2.1.99). Catalysed by aconitate hydratase A / 2-methylisocitrate dehydratase: acnA (IC807_02355).
  (2S,3R)-3-Hydroxybutane-1,2,3-tricarboxylate <=> Succinate. (2S,3R)-3-Hydroxybutane-1,2,3-tricarboxylate <=> Pyruvate + Succinate (R00409, EC 4.1.3.30). Catalysed by isocitrate/methylisocitrate lyase: aceA (IC807_16930).
  Propanoyl-CoA <=> Propionyladenylate. Propionyladenylate + CoA <=> AMP + Propanoyl-CoA (R00926, EC 6.2.1.1). Catalysed by acetyl-CoA synthetase: IC807_10010, IC807_10150, acsA (IC807_10205).
  Propionyladenylate <=> Propanoate. ATP + Propanoate <=> Diphosphate + Propionyladenylate (R01354, EC 6.2.1.1). Catalysed by acetyl-CoA synthetase: IC807_10010, IC807_10150, acsA.
  Propanoyl phosphate <=> Propanoyl-CoA. Propanoyl-CoA + Orthophosphate <=> Propanoyl phosphate + CoA (R00921, EC 2.3.1.8). Catalysed by phosphate acetyltransferase: pta (IC807_13105); putative phosphotransacetylase: IC807_00560.
  Thiamin diphosphate + 2-Oxobutanoate => 2-(alpha-Hydroxypropyl)thiamine diphosphate. 2-Oxobutanoate + Thiamin diphosphate <=> 2-(alpha-Hydroxypropyl)thiamine diphosphate + CO2 (R10996, EC 1.2.4.4). Catalysed by 2-oxoisovalerate dehydrogenase E1 component subunit alpha: IC807_08040; 2-oxoisovalerate dehydrogenase E1 component subunit beta: IC807_06145, IC807_08035.
  2-(alpha-Hydroxypropyl)thiamine diphosphate + Enzyme N6-(lipoyl)lysine <=> Enzyme N6-(S-propyldihydrolipoyl)lysine + Thiamin diphosphate (R10997, EC 1.2.4.4). Catalysed by 2-oxoisovalerate dehydrogenase E1 component subunit alpha: IC807_08040; 2-oxoisovalerate dehydrogenase E1 component subunit beta: IC807_06145, IC807_08035.
  Enzyme N6-(S-propyldihydrolipoyl)lysine => Enzyme N6-(dihydrolipoyl)lysine + Propanoyl-CoA. Propanoyl-CoA + Enzyme N6-(dihydrolipoyl)lysine <=> CoA + Enzyme N6-(S-propyldihydrolipoyl)lysine (R10998, EC 2.3.1.168). Catalysed by 2-oxoisovalerate dehydrogenase E2 component (dihydrolipoyl transacylase): IC807_08030.
  Enzyme N6-(dihydrolipoyl)lysine => Enzyme N6-(lipoyl)lysine. Enzyme N6-(dihydrolipoyl)lysine + NAD+ <=> Enzyme N6-(lipoyl)lysine + NADH + H+ (R07618, EC 1.8.1.4). Catalysed by dihydrolipoyl dehydrogenase: lpdA (IC807_00965), lpdA (IC807_02760), lpdA (IC807_08045).
  Propanoate <=> Propanoyl phosphate. ATP + Propanoate <=> ADP + Propanoyl phosphate (R01353, EC 2.7.2.1). Catalysed by acetate kinase: IC807_10110.
  Propenoyl-CoA => Propanoyl-CoA. Propanoyl-CoA + NADP+ <=> Propenoyl-CoA + NADPH + H+ (R00919, EC 1.3.1.-). Catalysed by acrylyl-CoA reductase (NADPH): IC807_03005.
  Acetyl-CoA => Malonyl-CoA. ATP + Acetyl-CoA + HCO3- <=> ADP + Orthophosphate + Malonyl-CoA (R00742, EC 6.4.1.2). Catalysed by acetyl-CoA carboxylase, biotin carboxylase subunit: accC (IC807_04055), accC (IC807_08145); acetyl-CoA carboxylase carboxyl transferase subunit alpha: accA (IC807_09920); acetyl-CoA carboxylase carboxyl transferase subunit beta: IC807_09925; acetyl-CoA carboxylase biotin carboxyl carrier protein: IC807_04060, accB (IC807_08150).
  (S)-Methylmalonate semialdehyde => Propanoyl-CoA. (S)-Methylmalonate semialdehyde + CoA + NAD+ <=> Propanoyl-CoA + CO2 + NADH + H+ (R00935, EC 1.2.1.27). Catalysed by malonate-semialdehyde dehydrogenase (acetylating) / methylmalonate-semialdehyde dehydrogenase: IC807_05970.
  Succinate <=> Succinyl-CoA. ATP + Succinate + CoA <=> ADP + Orthophosphate + Succinyl-CoA (R00405, EC 6.2.1.5). Catalysed by succinyl-CoA synthetase alpha subunit: sucD (IC807_01650); succinyl-CoA synthetase beta subunit: sucC (IC807_01645).
  2-Hydroxybutanoic acid <=> 2-Oxobutanoate. 2-Hydroxybutanoic acid + NAD+ <=> 2-Oxobutanoate + NADH + H+ (R01000, EC 1.1.1.27). Catalysed by L-lactate dehydrogenase: IC807_16140.
  Glycerone phosphate => Methylglyoxal. Glycerone phosphate <=> Methylglyoxal + Orthophosphate (R01016, EC 4.2.3.3). Catalysed by methylglyoxal synthase: IC807_07075.
  (S)-Lactaldehyde <=> Methylglyoxal. (S)-Lactaldehyde + NADP+ <=> Methylglyoxal + NADPH + H+ (R02260, EC 1.1.1.283). Catalysed by methylglyoxal/glyoxal reductase: IC807_16350.

Name of this pathway: Propanoate metabolism - Geobacillus zalihae
KEGG pathway gza00640
Class: Metabolism > Carbohydrate metabolism
